Acetyl-CoA biosynthesis in Streptomyces lunaelactis

Class: Metabolic intermediate biosynthesis. Proteins placed by automatic annotation (unreviewed entries).

Sub-pathway: acetyl-CoA from acetate
Step 1 of 2: acetate kinase (EC 2.7.2.1). Genes: ackA (SLUN_27365, A0A2R4T8B7)
  acetate + ATP = acetyl phosphate + ADP [RHEA:11352]
Step 2 of 2: phosphate acetyltransferase (EC 2.3.1.8). Genes: SLUN_27370 (A0A2R4T8A9)
  acetyl-CoA + phosphate = acetyl phosphate + CoA [RHEA:19521]
